MapMan bin: Protein biosynthesis > organelle machinery > plastidial ribosome > small ribosomal subunit proteome > component psRPS5
Species: Triticum turgidum
Database: MapMan bin assignment (PLAZA 5.0)
Identifier: 17.7.2.2.5
Parent bin: Protein biosynthesis > organelle machinery > plastidial ribosome > small ribosomal subunit proteome

Genes assigned to this bin (2):
- TRITD4Av1G126170
- TRITD4Bv1G075100
